External stimuli response > symbiont > symbiosis signalling pathway > symbiosis factor (VAPYRIN)
Olea europaea, MapMan bin assignment (PLAZA 5.0)

Identifier: 26.10.1.10
Parent bin: External stimuli response > symbiont > symbiosis signalling pathway

Genes assigned to this bin (2):
- Oeu029560.1
- Oeu043892.1
